Pentose phosphate pathway in Psychroflexus salarius

Class: Carbohydrate degradation. Proteins placed by automatic annotation (unreviewed entries).

Sub-pathway: D-glyceraldehyde 3-phosphate and beta-D-fructose 6-phosphate from D-ribose 5-phosphate and D-xylulose 5-phosphate (non-oxidative stage)
Step 2 of 3: transaldolase (EC 2.2.1.2). Genes: tal (SAMN05444278_101509, A0A1M4T6G7)
  D-sedoheptulose 7-phosphate + D-glyceraldehyde 3-phosphate = D-erythrose 4-phosphate + beta-D-fructose 6-phosphate [RHEA:17053]
